L-tryptophan degradation via kynurenine pathway in Paenarthrobacter nitroguajacolicus

Class: Amino-acid degradation. Proteins placed by automatic annotation (unreviewed entries).

Sub-pathway: L-kynurenine from L-tryptophan
Step 1 of 2: tryptophan 2,3-dioxygenase (EC 1.13.11.11). Genes: kynA (FQP90_02695, A0A558HB08)
  L-tryptophan + O2 = N-formyl-L-kynurenine [RHEA:24536]
